# RNA polymerase - Spiroplasma monobiae
KEGG pathway smoo03020
Organism: Spiroplasma monobiae (Prokaryotes > Bacteria > Mycoplasmatota > Spiroplasma)
The steps and any description are KEGG's general ones. This genome's genes are matched to them by orthology.
Only part of this genome's gene assignments is listed here.
Class: Genetic Information Processing > Transcription

[Genes]
rpoA (SMONO_v1c07230): DNA-directed RNA polymerase subunit alpha [K03040; EC 2.7.7.6]
rpoB (SMONO_v1c00440): DNA-directed RNA polymerase subunit beta [K03043; EC 2.7.7.6]
rpoC (SMONO_v1c00450): DNA-directed RNA polymerase subunit beta' [K03046; EC 2.7.7.6]
rpoE (SMONO_v1c07820): DNA-directed RNA polymerase subunit delta [K03048]
